L-alanine degradation via dehydrogenase pathway in Saliterribacillus persicus

Class: Amino-acid degradation. Proteins placed by automatic annotation (unreviewed entries).

Sub-pathway: NH(3) and pyruvate from L-alanine
Step 1 of 1: alanine dehydrogenase (EC 1.4.1.1). Genes: DFR57_12233 (A0A368XA10)
  L-alanine + NAD(+) + H2O = pyruvate + NH4(+) + NADH + H(+) [RHEA:18405]

Not placed at a step:
Member: proton-translocating NAD(P)(+) transhydrogenase (EC 7.1.1.1). Genes: DFR57_101184 (A0A368YB11)
  NAD(+) + NADPH + H(+)(in) = NADH + NADP(+) + H(+)(out) [RHEA:47992]
